Clusters of the STRING functional association network
Organism: Paraburkholderia tropica

Mixed, incl. Polyketide sugar unit biosynthesis, and UDP binding domain: SEJ09963.1, SEJ10766.1, SEJ10786.1, SEJ10813.1, SEJ10835.1, SEJ36426.1, SEJ36813.1, SEJ48192.1, SEJ76783.1, SEJ93506.1, SEJ93547.1, SEJ93582.1, SEJ93337.1, SEK09293.1, SEK09656.1, SEK09658.1, SEK09675.1, SEK09678.1, SEK09681.1, SEK09714.1, SEK13957.1, SEK14650.1
Polyketide sugar unit biosynthesis, and UDP binding domain: SEJ09963.1, SEJ10766.1, SEJ10786.1, SEJ10813.1, SEJ10835.1, SEJ48192.1, SEK09293.1, SEK09658.1, SEK09675.1, SEK09678.1, SEK09681.1, SEK09714.1
Polyketide sugar unit biosynthesis: SEJ10766.1, SEJ10786.1, SEJ10813.1, SEJ10835.1, SEK09293.1
UDP binding domain, and NAD(P)-binding domain: SEJ36813.1, SEJ76783.1, SEJ93506.1, SEJ93337.1, SEK09656.1, SEK13957.1
Mixed, incl. Glycosyl transferase family 4, and Dihydrokaempferol 4-reductase activity: SEJ09632.1, SEJ93449.1, SEJ93458.1, SEJ93471.1, SEJ93483.1, SEK09043.1
Mixed, incl. Polysaccharide biosynthesis protein, C-terminal domain, and Hexapeptide repeat of succinyl-transferase: SEK09696.1, SEK09699.1, SEK09703.1, SEK09707.1, SEK09711.1
Glycosyl transferase, family 1, and Glycosyl transferase family 2: SEJ09869.1, SEJ09899.1, SEJ09931.1, SEJ10000.1, SEJ10046.1, SEJ10080.1
Mixed, incl. acyl-[acyl-carrier-protein]-UDP-N-acetylglucosamine O-acyltransferase activity, and Acetyltransferase (GNAT) domain: SEJ10928.1, SEJ10954.1, SEJ11024.1, SEJ11042.1, SEJ11068.1, SEJ11093.1
Lipid A biosynthetic process, and Formyl transferase, C-terminal: SEJ85142.1, SEJ85152.1, SEJ85163.1, SEJ85170.1, SEJ85181.1, SEJ85192.1, SEJ85205.1
Lipopolysaccharide biosynthesis, and RNA-DNA hybrid ribonuclease activity: SEJ02740.1, SEJ02769.1, SEI99910.1, SEJ52003.1, gmhA, hldD, SEJ76767.1, SEJ78178.1, kdsA, lpxH, lpxD, lpxA, lpxB, SEJ91160.1, SEJ95733.1, SEJ93603.1, SEJ93624.1, lpxK, kdsB, SEK10031.1, SEK10529.1, SEK11549.1, SEK11586.1, SEK11588.1, SEK11410.1, SEK13959.1, SEK13962.1, SEK13965.1, SEK13968.1, SEK13970.1, SEK13971.1, SEK13974.1, SEK13955.1, lpxC
Mixed, incl. Glycosyl transferase, family 9, and Histidinol-phosphate phosphatase: SEI99910.1, gmhA, hldD, SEJ76767.1, SEJ78178.1, SEJ95733.1, SEJ93603.1, SEK10031.1, SEK10529.1, SEK11549.1, SEK11410.1, SEK13959.1, SEK13962.1, SEK13965.1, SEK13968.1, SEK13970.1, SEK13971.1, SEK13974.1, SEK13955.1
Mixed, incl. Lipopolysaccharide core region metabolic process, and Histidinol-phosphate phosphatase: SEI99910.1, gmhA, hldD, SEJ76767.1, SEJ78178.1, SEJ95733.1, SEJ93603.1, SEK10031.1, SEK11549.1, SEK11410.1, SEK13971.1
Histidinol-phosphate phosphatase, and Cytidylyltransferase-like: SEI99910.1, gmhA, SEJ76767.1, SEK11549.1, SEK13971.1
Lipopolysaccharide core region metabolic process: SEJ78178.1, SEJ95733.1, SEJ93603.1, SEK10031.1, SEK11410.1
Mixed, incl. Glycosyl transferase 4-like, and Glycosyl transferase, family 9: SEK13959.1, SEK13962.1, SEK13965.1, SEK13968.1, SEK13970.1, SEK13974.1
Lipid A biosynthesis, and Lipopolysaccharide biosynthesis: SEJ02740.1, SEJ02769.1, SEJ52003.1, kdsA, lpxH, lpxD, lpxA, lpxB, SEJ91160.1, SEJ93624.1, lpxK, kdsB, SEK11586.1, SEK11588.1, lpxC
Lipopolysaccharide biosynthesis, and Lipid A biosynthesis: SEJ02740.1, SEJ02769.1, kdsA, lpxD, SEJ93624.1, lpxK, kdsB, SEK11586.1, SEK11588.1, lpxC
3-deoxy-8-phosphooctulonate synthase activity, and Haloacid dehalogenase-like hydrolase: SEJ02740.1, SEJ02769.1, kdsA, SEK11586.1, SEK11588.1
Starch and sucrose metabolism, and Glycosyltransferase Family 4: SEI90327.1, SEJ06824.1, SEJ07228.1, SEJ10387.1, SEJ20152.1, SEJ41835.1, SEJ41867.1, glgB, SEJ41911.1, SEJ41934.1, SEJ41956.1, SEJ41981.1, SEJ34152.1, SEJ34271.1, SEJ47969.1, SEJ59712.1, SEJ68422.1, SEJ74767.1, SEJ74789.1, SEJ74805.1, SEJ83422.1, SEJ83437.1, SEJ83449.1, SEJ83461.1, SEJ94922.1, SEJ95534.1, SEJ99993.1, glgC, glgA, SEK09653.1, SEK09684.1, SEK09687.1, SEK09690.1, SEK10523.1, SEK14194.1, SEK14710.1
Starch and sucrose metabolism, and Glycosyltransferase subfamily 4-like, N-terminal domain: SEI90327.1, SEJ06824.1, SEJ10387.1, SEJ41835.1, SEJ41867.1, glgB, SEJ41911.1, SEJ41934.1, SEJ41956.1, SEJ41981.1, SEJ34152.1, SEJ47969.1, SEJ59712.1, SEJ68422.1, SEJ74767.1, SEJ74789.1, SEJ74805.1, SEJ83422.1, SEJ83437.1, SEJ83449.1, SEJ83461.1, SEJ94922.1, SEJ95534.1, SEJ99993.1, glgC, glgA, SEK09653.1, SEK10523.1, SEK14194.1, SEK14710.1
Starch and sucrose metabolism: SEI90327.1, SEJ06824.1, SEJ10387.1, SEJ41835.1, SEJ41867.1, glgB, SEJ41911.1, SEJ41934.1, SEJ41956.1, SEJ41981.1, SEJ34152.1, SEJ47969.1, SEJ59712.1, SEJ68422.1, SEJ74767.1, SEJ74789.1, SEJ74805.1, SEJ83449.1, SEJ94922.1, SEJ95534.1, SEJ99993.1, glgC, glgA, SEK09653.1, SEK14194.1
Starch and sucrose metabolism: SEI90327.1, SEJ06824.1, SEJ41835.1, SEJ41867.1, glgB, SEJ41911.1, SEJ41934.1, SEJ41956.1, SEJ41981.1, SEJ59712.1, SEJ68422.1, SEJ74789.1, SEJ74805.1, SEJ83449.1, SEJ94922.1, SEJ95534.1, SEJ99993.1, glgC, glgA, SEK14194.1
Glycogen metabolic process, and Alpha amylase, catalytic domain: SEI90327.1, SEJ41835.1, SEJ41867.1, glgB, SEJ41911.1, SEJ41934.1, SEJ41956.1, SEJ41981.1, SEJ59712.1, SEJ68422.1, glgC, glgA
Glycogen biosynthetic process: SEI90327.1, glgB, SEJ68422.1, glgC, glgA
Alpha amylase, catalytic domain, and Glycosyl hydrolase, family 13, catalytic domain: SEJ41835.1, SEJ41867.1, SEJ41911.1, SEJ41934.1, SEJ41956.1, SEJ41981.1
Trehalose biosynthetic process: SEJ74789.1, SEJ74805.1, SEJ83449.1, SEJ94922.1, SEK14194.1
Mixed, incl. UDP-2,3-diacylglucosamine hydrolase LpxH-like, and LOG family: SEJ96079.1, SEJ96089.1, SEJ96097.1, SEJ96115.1, SEJ96124.1
Mixed, incl. HAD hydrolase, subfamily IA, and Galactose metabolic process: SEI93892.1, SEJ04066.1, cpdA, SEJ27269.1, SEJ27293.1, SEJ27314.1, SEJ27501.1, SEJ36326.1, SEJ41314.1, SEJ77059.1, SEJ88523.1, cpdA-2, SEJ98654.1, SEK01905.1, SEK04689.1, SEK07067.1, SEK09606.1, SEK11499.1, SEK11260.1, SEK11990.1, SEK13402.1, SEK13398.1, SEK13550.1, SEK13400.1, SEK14436.1, SEK14458.1, SEK14469.1, SEK14685.1, SEK15739.1
Mixed, incl. Phosphoglycolate phosphatase-like, domain 2, and Galactose metabolic process: SEJ04066.1, SEJ27269.1, SEJ27293.1, SEJ27314.1, SEJ27501.1, SEJ36326.1, SEJ77059.1, SEJ88523.1, SEJ98654.1, SEK01905.1, SEK09606.1, SEK11499.1, SEK11260.1, SEK11990.1, SEK13550.1, SEK15739.1
Beta-galactosidase, and Serine carboxypeptidase: SEJ04066.1, SEJ36326.1, SEK01905.1, SEK09606.1, SEK11990.1, SEK15739.1
Phosphoglycolate phosphatase-like, domain 2: SEJ27501.1, SEJ77059.1, SEK11499.1, SEK11260.1, SEK13550.1
Mixed, incl. Pentose phosphate pathway, and Helix_turn _helix lactose operon repressor: SEI90107.1, SEJ01728.1, SEJ01759.1, SEJ02580.1, SEJ04402.1, gapA, SEJ04757.1, edd, SEJ04811.1, SEJ04868.1, SEJ05383.1, SEJ00766.1, SEJ00799.1, SEJ00828.1, gpmA, SEJ23120.1, SEJ26826.1, SEJ17681.1, zwf, SEJ18408.1, zwf-2, SEJ53424.1, SEJ53450.1, SEJ53470.1, SEJ71458.1, fbp, zwf-3, pgl, glk, pgi, rpiA, SEJ82836.1, rbsK-2, SEJ83046.1, eno, SEJ88927.1, tal, tpiA, SEJ93329.1, SEJ93772.1, SEK00016.1, SEK02932.1, SEK02940.1, SEK04280.1, SEK04696.1, SEK06930.1, rbsK-3, SEK07955.1, SEK08106.1, SEK09599.1, SEK11395.1, SEK11398.1, pgk, SEK11974.1, SEK12029.1, SEK15328.1, SEK15740.1
Pentose phosphate pathway, and Glycolysis: SEI90107.1, SEJ04402.1, gapA, SEJ04868.1, SEJ05383.1, gpmA, SEJ17681.1, zwf, zwf-2, fbp, zwf-3, pgl, glk, pgi, rpiA, rbsK-2, eno, tal, tpiA, SEK00016.1, SEK02932.1, SEK02940.1, SEK04280.1, SEK04696.1, SEK06930.1, rbsK-3, SEK08106.1, SEK11395.1, SEK11398.1, pgk, SEK15328.1
Mixed, incl. cAMP, and NAD catabolic process: cpdA, cpdA-2, SEK07067.1, SEK14436.1, SEK14458.1, SEK14469.1, SEK14685.1
Glycolysis, and Pentose-phosphate shunt: SEI90107.1, SEJ04402.1, gapA, SEJ04868.1, SEJ05383.1, gpmA, SEJ17681.1, zwf, zwf-2, fbp, zwf-3, pgl, glk, pgi, eno, tal, tpiA, SEK00016.1, SEK04280.1, SEK04696.1, SEK11395.1, SEK11398.1, pgk
Mixed, incl. Aldo/keto reductase family, and DeoR C-terminal sensor domain: SEI87410.1, SEI91441.1, SEI91474.1, SEI91499.1, SEJ03325.1, SEJ23146.1, SEJ35648.1, aqpZ, SEJ48165.1, SEJ52106.1, SEJ52125.1, SEJ52713.1, SEJ57880.1, SEJ56717.1, SEJ85568.1, SEJ98679.1, SEJ98688.1, SEJ98696.1, SEK02948.1, dkgB, SEK01772.1, dkgB-2, SEK05299.1, SEK05305.1, SEK04181.1, SEK04188.1, SEK04226.1, SEK06584.1, SEK06589.1, SEK06987.1, SEK08229.1, SEK09272.1, rlmJ, SEK11592.1, SEK11596.1, SEK12604.1, SEK12607.1, SEK12611.1, ugpQ, SEK14259.1, SEK14802.1, SEK14806.1, SEK14808.1, SEK14811.1, SEK14813.1, SEK14888.1, SEK14984.1, SEK15551.1, glpK, SEK15555.1
Mixed, incl. Aldo/keto reductase family, and Cyclic nucleotide-monophosphate binding domain: SEI87410.1, SEJ03325.1, SEJ23146.1, SEJ35648.1, aqpZ, SEJ48165.1, SEJ52106.1, SEJ52125.1, SEJ52713.1, SEJ57880.1, SEJ56717.1, SEJ85568.1, SEJ98679.1, SEJ98688.1, SEJ98696.1, dkgB, SEK01772.1, dkgB-2, SEK04181.1, SEK04188.1, SEK04226.1, SEK06584.1, SEK06589.1, SEK08229.1, SEK09272.1, rlmJ, ugpQ, SEK14259.1, SEK14888.1, SEK14984.1, SEK15551.1, glpK, SEK15555.1
Mixed, incl. Aldo/keto reductase family, and Aquaporin-like: SEI87410.1, SEJ03325.1, SEJ23146.1, SEJ35648.1, aqpZ, SEJ48165.1, SEJ52106.1, SEJ52125.1, SEJ52713.1, SEJ57880.1, SEJ56717.1, SEJ85568.1, dkgB, SEK01772.1, dkgB-2, SEK04226.1, SEK06584.1, SEK06589.1, SEK08229.1, SEK09272.1, rlmJ, ugpQ, SEK14888.1, SEK14984.1, SEK15551.1, glpK, SEK15555.1
Aldo/keto reductase family: SEJ35648.1, SEJ48165.1, SEJ57880.1, SEJ56717.1, SEJ85568.1, dkgB, SEK01772.1, dkgB-2, SEK04226.1, SEK06584.1, SEK06589.1, SEK08229.1
Aldo/keto reductase family: SEJ35648.1, SEJ48165.1, SEJ57880.1, dkgB, SEK01772.1, SEK04226.1, SEK08229.1
